Glyoxylate cycle in Ectopseudomonas guguanensis

Class: Carbohydrate metabolism. Proteins placed by automatic annotation (unreviewed entries).

Sub-pathway: (S)-malate from isocitrate
Step 2 of 2: malate synthase (EC 2.3.3.9). Genes: glcB (SAMN05216213_10447, A0A1H0T1C1), glcB (SAMN05216213_12122, A0A1H0XHW4)
  glyoxylate + acetyl-CoA + H2O = (S)-malate + CoA + H(+) [RHEA:18181]
